5-phospho-alpha-D-ribose 1-diphosphate biosynthesis in Pantoea latae

Class: Metabolic intermediate biosynthesis. Proteins placed by automatic annotation (unreviewed entries).

Sub-pathway: 5-phospho-alpha-D-ribose 1-diphosphate from D-ribose 5-phosphate (route I)
Step 1 of 1: ribose-phosphate diphosphokinase (EC 2.7.6.1). Genes: prs (B2J69_05560, A0A1V9DMA2)
  D-ribose 5-phosphate + ATP = 5-phospho-alpha-D-ribose 1-diphosphate + AMP + H(+) [RHEA:15609]

Sub-pathway: 5-phospho-alpha-D-ribose 1-diphosphate from D-ribose 5-phosphate (route II)
Step 3 of 3: ribose 1,5-bisphosphate phosphokinase (EC 2.7.4.23). Genes: phnN (B2J69_13725, A0A1V9DGM4)
  alpha-D-ribose 1,5-bisphosphate + ATP = 5-phospho-alpha-D-ribose 1-diphosphate + ADP [RHEA:20109]

Not placed at a step:
Member: phosphopentomutase (EC 5.4.2.7). Genes: deoB (B2J69_12855, A0A1V9DGP9)
  2-deoxy-alpha-D-ribose 1-phosphate = 2-deoxy-D-ribose 5-phosphate [RHEA:27658]
  alpha-D-ribose 1-phosphate = D-ribose 5-phosphate [RHEA:18793]
